Organism: Prochlorococcus marinus str. MIT 9211. Proteins placed by automatic annotation (unreviewed entries).

Sub-pathway: heme O from protoheme
Step 1 of 1: heme o synthase (EC 2.5.1.141). Genes: cyoE (P9211_04461, A9BE67)
  heme b + (2E,6E)-farnesyl diphosphate + H2O = Fe(II)-heme o + diphosphate [RHEA:28070]

Pathway: heme O biosynthesis (porphyrin-containing compound metabolism) in Prochlorococcus marinus str. MIT 9211.
